NAD(+) biosynthesis in Postia placenta MAD-698-R-SB12

Class: Cofactor biosynthesis. Proteins placed by automatic annotation (unreviewed entries).

Sub-pathway: nicotinate D-ribonucleotide from nicotinate
Step 1 of 1: nicotinate phosphoribosyltransferase (EC 6.3.4.21). Genes: POSPLADRAFT_1049188 (A0A1X6MRZ1)
  5-phospho-alpha-D-ribose 1-diphosphate + nicotinate + ATP + H2O = nicotinate beta-D-ribonucleotide + ADP + phosphate + diphosphate [RHEA:36163]

Sub-pathway: quinolinate from L-kynurenine
Step 1 of 3: kynurenine 3-monooxygenase (EC 1.14.13.9). Genes: BNA4 (POSPLADRAFT_1073334, A0A1X6N8V2)
  L-kynurenine + NADPH + O2 + H(+) = 3-hydroxy-L-kynurenine + NADP(+) + H2O [RHEA:20545]
Step 2 of 3: kynureninase (EC 3.7.1.3). Genes: BNA5 (POSPLADRAFT_1073326, A0A1X6N963)
  3-hydroxy-L-kynurenine + H2O = 3-hydroxyanthranilate + L-alanine + H(+) [RHEA:25143]
  L-kynurenine + H2O = anthranilate + L-alanine + H(+) [RHEA:16813]
Step 3 of 3: 3-hydroxyanthranilate 3,4-dioxygenase (EC 1.13.11.6). Genes: BNA1 (POSPLADRAFT_1074449, A0A1X6N0S8)
  3-hydroxyanthranilate + O2 = (2Z,4Z)-2-amino-3-carboxymuconate 6-semialdehyde [RHEA:17953]

Sub-pathway: nicotinate D-ribonucleotide from quinolinate
Step 1 of 1: nicotinate-nucleotide diphosphorylase (carboxylating) (EC 2.4.2.19). Genes: POSPLADRAFT_1147642 (A0A1X6MUP7)
  nicotinate beta-D-ribonucleotide + CO2 + diphosphate = quinolinate + 5-phospho-alpha-D-ribose 1-diphosphate + 2 H(+) [RHEA:12733]

Sub-pathway: deamido-NAD(+) from nicotinate D-ribonucleotide
Step 1 of 1: nicotinate-nucleotide adenylyltransferase (EC 2.7.7.18); nicotinamide-nucleotide adenylyltransferase (EC 2.7.7.1). Genes: POSPLADRAFT_1057432 (A0A1X6MZ62)
  nicotinate beta-D-ribonucleotide + ATP + H(+) = deamido-NAD(+) + diphosphate [RHEA:22860]
  beta-nicotinamide D-ribonucleotide + ATP + H(+) = diphosphate + NAD(+) [RHEA:21360]

Sub-pathway: NAD(+) from deamido-NAD(+) (L-Gln route)
Step 1 of 1: NAD(+) synthase (glutamine-hydrolyzing) (EC 6.3.5.1). Genes: POSPLADRAFT_1137746 (A0A1X6N618)
  deamido-NAD(+) + L-glutamine + ATP + H2O = L-glutamate + AMP + diphosphate + NAD(+) + H(+) [RHEA:24384]
